A KEGG organism pathway
Organism: Desertifilum tharense (Prokaryotes > Bacteria > Cyanobacteriota > Desertifilum)
Derived from the reference map by orthology, which does not show that the pathway is active here.
Only part of this genome's gene assignments is listed here.

## Reactions
  Acetyl-[acyl-carrier protein] + Malonyl-[acyl-carrier protein] => Acetoacetyl-[acp]. Acetyl-[acyl-carrier protein] + Malonyl-[acyl-carrier protein] <=> Acetoacetyl-[acp] + CO2 + Acyl-carrier protein (R04355, EC 2.3.1.179). Catalysed by 3-oxoacyl-[acyl-carrier-protein] synthase II: fabF (BH720_005840).
  (3R)-3-Hydroxybutanoyl-[acyl-carrier protein] <=> But-2-enoyl-[acyl-carrier protein]. (3R)-3-Hydroxybutanoyl-[acyl-carrier protein] <=> But-2-enoyl-[acyl-carrier protein] + H2O (R04428, EC 4.2.1.59). Catalysed by 3-hydroxyacyl-[acyl-carrier-protein] dehydratase: fabZ (BH720_001925).
  Butyryl-[acp] + Malonyl-[acyl-carrier protein] => 3-Oxohexanoyl-[acp]. Butyryl-[acp] + Malonyl-[acyl-carrier protein] <=> 3-Oxohexanoyl-[acp] + CO2 + Acyl-carrier protein (R04952, EC 2.3.1.179). Catalysed by 3-oxoacyl-[acyl-carrier-protein] synthase II: fabF.
  (3R)-3-Hydroxyhexanoyl-[acyl-carrier protein] <=> trans-Hex-2-enoyl-[acp]. (3R)-3-Hydroxyhexanoyl-[acyl-carrier protein] <=> trans-Hex-2-enoyl-[acp] + H2O (R04954, EC 4.2.1.59). Catalysed by 3-hydroxyacyl-[acyl-carrier-protein] dehydratase: fabZ.
  Hexanoyl-[acp] + Malonyl-[acyl-carrier protein] => 3-Oxooctanoyl-[acp]. Hexanoyl-[acp] + Malonyl-[acyl-carrier protein] <=> 3-Oxooctanoyl-[acp] + CO2 + Acyl-carrier protein (R04957, EC 2.3.1.179). Catalysed by 3-oxoacyl-[acyl-carrier-protein] synthase II: fabF.
  (3R)-3-Hydroxyoctanoyl-[acyl-carrier protein] <=> trans-Oct-2-enoyl-[acp]. (3R)-3-Hydroxyoctanoyl-[acyl-carrier protein] <=> trans-Oct-2-enoyl-[acp] + H2O (R04537, EC 4.2.1.59). Catalysed by 3-hydroxyacyl-[acyl-carrier-protein] dehydratase: fabZ.
  Octanoyl-[acp] + Malonyl-[acyl-carrier protein] => 3-Oxodecanoyl-[acp]. Octanoyl-[acp] + Malonyl-[acyl-carrier protein] <=> 3-Oxodecanoyl-[acp] + CO2 + Acyl-carrier protein (R04960, EC 2.3.1.179). Catalysed by 3-oxoacyl-[acyl-carrier-protein] synthase II: fabF.
  (3R)-3-Hydroxydecanoyl-[acyl-carrier protein] <=> trans-Dec-2-enoyl-[acp]. (3R)-3-Hydroxydecanoyl-[acyl-carrier protein] <=> trans-Dec-2-enoyl-[acp] + H2O (R04535, EC 4.2.1.59). Catalysed by 3-hydroxyacyl-[acyl-carrier-protein] dehydratase: fabZ.
  Decanoyl-[acp] + Malonyl-[acyl-carrier protein] => 3-Oxododecanoyl-[acp]. Decanoyl-[acp] + Malonyl-[acyl-carrier protein] <=> 3-Oxododecanoyl-[acp] + CO2 + Acyl-carrier protein (R04963, EC 2.3.1.179). Catalysed by 3-oxoacyl-[acyl-carrier-protein] synthase II: fabF.
  (3R)-3-Hydroxydodecanoyl-[acyl-carrier protein] <=> trans-Dodec-2-enoyl-[acp]. (3R)-3-Hydroxydodecanoyl-[acyl-carrier protein] <=> trans-Dodec-2-enoyl-[acp] + H2O (R04965, EC 4.2.1.59). Catalysed by 3-hydroxyacyl-[acyl-carrier-protein] dehydratase: fabZ.
  Dodecanoyl-[acyl-carrier protein] + Malonyl-[acyl-carrier protein] => 3-Oxotetradecanoyl-[acp]. Dodecanoyl-[acyl-carrier protein] + Malonyl-[acyl-carrier protein] <=> 3-Oxotetradecanoyl-[acp] + CO2 + Acyl-carrier protein (R04726, EC 2.3.1.179). Catalysed by 3-oxoacyl-[acyl-carrier-protein] synthase II: fabF.
  (3R)-3-Hydroxytetradecanoyl-[acyl-carrier protein] <=> trans-Tetradec-2-enoyl-[acp]. (3R)-3-Hydroxytetradecanoyl-[acyl-carrier protein] <=> trans-Tetradec-2-enoyl-[acp] + H2O (R04568, EC 4.2.1.59). Catalysed by 3-hydroxyacyl-[acyl-carrier-protein] dehydratase: fabZ.
  Tetradecanoyl-[acp] + Malonyl-[acyl-carrier protein] => 3-Oxohexadecanoyl-[acp]. Tetradecanoyl-[acp] + Malonyl-[acyl-carrier protein] <=> 3-Oxohexadecanoyl-[acp] + CO2 + Acyl-carrier protein (R04968, EC 2.3.1.179). Catalysed by 3-oxoacyl-[acyl-carrier-protein] synthase II: fabF.
  (3R)-3-Hydroxypalmitoyl-[acyl-carrier protein] <=> trans-Hexadec-2-enoyl-[acp]. (3R)-3-Hydroxypalmitoyl-[acyl-carrier protein] <=> trans-Hexadec-2-enoyl-[acp] + H2O (R04544, EC 4.2.1.59). Catalysed by 3-hydroxyacyl-[acyl-carrier-protein] dehydratase: fabZ.
  Acetyl-CoA <=> Malonyl-CoA. ATP + Acetyl-CoA + HCO3- <=> ADP + Orthophosphate + Malonyl-CoA (R00742, EC 6.4.1.2). Catalysed by acetyl-CoA carboxylase, biotin carboxylase subunit: accC (BH720_019020).
  Acyl-[acyl-carrier protein] + Malonyl-[acyl-carrier protein] => 3-Oxoacyl-[acyl-carrier protein]. Acyl-[acyl-carrier protein] + Malonyl-[acyl-carrier protein] <=> 3-Oxoacyl-[acyl-carrier protein] + CO2 + Acyl-carrier protein (R02768, EC 2.3.1.179). Catalysed by 3-oxoacyl-[acyl-carrier-protein] synthase II: fabF.
  (3R)-3-Hydroxyacyl-[acyl-carrier protein] <=> trans-2,3-Dehydroacyl-[acyl-carrier protein]. (3R)-3-Hydroxyacyl-[acyl-carrier protein] <=> trans-2,3-Dehydroacyl-[acyl-carrier protein] + H2O (R10208, EC 4.2.1.59). Catalysed by 3-hydroxyacyl-[acyl-carrier-protein] dehydratase: fabZ.
  Hexadecanoyl-[acp] + Malonyl-[acyl-carrier protein] => 3-Oxostearoyl-[acp]. Hexadecanoyl-[acp] + Malonyl-[acyl-carrier protein] <=> 3-Oxostearoyl-[acp] + Acyl-carrier protein + CO2 (R07762, EC 2.3.1.179). Catalysed by 3-oxoacyl-[acyl-carrier-protein] synthase II: fabF.
  (3R)-3-Hydroxyoctadecanoyl-[acyl-carrier protein] <=> (2E)-Octadecenoyl-[acp]. (3R)-3-Hydroxyoctadecanoyl-[acyl-carrier protein] <=> (2E)-Octadecenoyl-[acp] + H2O (R07764, EC 2.3.1.-, 4.2.1.-). Catalysed by 3-hydroxyacyl-[acyl-carrier-protein] dehydratase: fabZ.

Name of this pathway: Fatty acid biosynthesis - Desertifilum tharense
KEGG pathway dtb00061
Class: Metabolism > Lipid metabolism
